Urate degradation in Phytohabitans flavus

Class: Purine metabolism. Proteins placed by automatic annotation (unreviewed entries).

Sub-pathway: (S)-allantoin from urate
Step 1 of 3: factor independent urate hydroxylase (EC 1.7.3.3). Genes: Pflav_051020 (A0A6F8XXV3)
  urate + O2 + H2O = 5-hydroxyisourate + H2O2 [RHEA:21368]
